Malonyl-CoA biosynthesis in Maribacter hydrothermalis

Class: Lipid metabolism. Proteins placed by automatic annotation (unreviewed entries).

Sub-pathway: malonyl-CoA from acetyl-CoA
Step 1 of 1: biotin carboxylase (EC 6.3.4.14). Genes: A9200_07620 (A0A1B7Z468)
  N(6)-biotinyl-L-lysyl-[protein] + hydrogencarbonate + ATP = N(6)-carboxybiotinyl-L-lysyl-[protein] + ADP + phosphate + H(+) [RHEA:13501]
Step 1 of 1: acetyl-CoA carboxytransferase (EC 2.1.3.15). Genes: accA (A9200_09960, A0A1B7Z204), accD (A9200_13060, A0A1B7ZE57)
  N(6)-carboxybiotinyl-L-lysyl-[protein] + acetyl-CoA = N(6)-biotinyl-L-lysyl-[protein] + malonyl-CoA [RHEA:54728]

Not placed at a step:
Other members. Genes: A9200_01320 (A0A1B7ZEQ6)
